RNA biosynthesis > transcriptional regulation > bZIP  transcription factor superfamily > transcription factor (HY5)
Vaccinium macrocarpon, MapMan bin assignment (PLAZA 5.0)

Identifier: 15.5.4.3
Parent bin: RNA biosynthesis > transcriptional regulation > bZIP  transcription factor superfamily

Genes assigned to this bin (1):
- vmacro11154
